Teichoic acid biosynthesis in Parageobacillus caldoxylosilyticus NBRC 107762

Class: Cell wall biogenesis. Proteins placed by automatic annotation (unreviewed entries).

Member: N-acetylglucosaminyldiphosphoundecaprenol N-acetyl-beta-D-mannosaminyltransferase (EC 2.4.1.187). Genes: tagA (GCA01S_016_00290, A0A023DDA5)
  UDP-N-acetyl-alpha-D-mannosamine + N-acetyl-alpha-D-glucosaminyl-di-trans,octa-cis-undecaprenyl diphosphate = N-acetyl-beta-D-mannosaminyl-(1->4)-N-acetyl-alpha-D-glucosaminyl di-trans,octa-cis-undecaprenyl diphosphate + UDP + H(+) [RHEA:16053]
